# Purine metabolism - Cervus canadensis (wapiti)
KEGG pathway ccad00230
Organism: Cervus canadensis (wapiti) (Eukaryotes > Animals > Mammals > Artiodactyla)
The steps and any description are KEGG's general ones. This genome's genes are matched to them by orthology.
Class: Metabolism > Nucleotide metabolism

[De novo purine biosynthesis, PRPP + glutamine => IMP (module M00048, complete in this genome)]
Step 1: 5-Phospho-alpha-D-ribose 1-diphosphate + L-Glutamine => 5-Phosphoribosylamine. 5-Phosphoribosylamine + Diphosphate + L-Glutamate <=> L-Glutamine + 5-Phospho-alpha-D-ribose 1-diphosphate + H2O (R01072, EC 2.4.2.14). Catalysed by amidophosphoribosyltransferase: PPAT (122428487).
Step 2: 5-Phosphoribosylamine => 5'-Phosphoribosylglycinamide. ATP + 5-Phosphoribosylamine + Glycine <=> ADP + Orthophosphate + 5'-Phosphoribosylglycinamide (R04144, EC 6.3.4.13). Catalysed by phosphoribosylamine--glycine ligase / phosphoribosylglycinamide formyltransferase / phosphoribosylformylglycinamidine cyclo-ligase: GART (122428721).
Step 3: 5'-Phosphoribosylglycinamide => 5'-Phosphoribosyl-N-formylglycinamide. 10-Formyltetrahydrofolate + 5'-Phosphoribosylglycinamide <=> Tetrahydrofolate + 5'-Phosphoribosyl-N-formylglycinamide (R04325, EC 2.1.2.2). Catalysed by phosphoribosylamine--glycine ligase / phosphoribosylglycinamide formyltransferase / phosphoribosylformylglycinamidine cyclo-ligase: GART.
Step 4: 5'-Phosphoribosyl-N-formylglycinamide => 2-(Formamido)-N1-(5'-phosphoribosyl)acetamidine. ATP + 5'-Phosphoribosyl-N-formylglycinamide + L-Glutamine + H2O <=> ADP + Orthophosphate + 2-(Formamido)-N1-(5'-phosphoribosyl)acetamidine + L-Glutamate (R04463, EC 6.3.5.3). Catalysed by phosphoribosylformylglycinamidine synthase: PFAS (122445455).
Step 5: 2-(Formamido)-N1-(5'-phosphoribosyl)acetamidine => Aminoimidazole ribotide. ATP + 2-(Formamido)-N1-(5'-phosphoribosyl)acetamidine <=> ADP + Orthophosphate + Aminoimidazole ribotide (R04208, EC 6.3.3.1). Catalysed by phosphoribosylamine--glycine ligase / phosphoribosylglycinamide formyltransferase / phosphoribosylformylglycinamidine cyclo-ligase: GART.
Step 6: Aminoimidazole ribotide => 5-Carboxyamino-1-(5-phospho-D-ribosyl)imidazole. Reaction R07404. No gene is listed for this step.
Step 7: 5-Carboxyamino-1-(5-phospho-D-ribosyl)imidazole <=> 1-(5-Phospho-D-ribosyl)-5-amino-4-imidazolecarboxylate. Reaction R07405. No gene is listed for this step.
Alternative to steps 6-7: Aminoimidazole ribotide <=> 1-(5-Phospho-D-ribosyl)-5-amino-4-imidazolecarboxylate. 1-(5-Phospho-D-ribosyl)-5-amino-4-imidazolecarboxylate <=> Aminoimidazole ribotide + CO2 (R04209, EC 4.1.1.21). Catalysed by phosphoribosylaminoimidazole carboxylase / phosphoribosylaminoimidazole-succinocarboxamide synthase: PAICS (122428484).
Step 8: 1-(5-Phospho-D-ribosyl)-5-amino-4-imidazolecarboxylate <=> 1-(5'-Phosphoribosyl)-5-amino-4-(N-succinocarboxamide)-imidazole. ATP + 1-(5-Phospho-D-ribosyl)-5-amino-4-imidazolecarboxylate + L-Aspartate <=> ADP + Orthophosphate + 1-(5'-Phosphoribosyl)-5-amino-4-(N-succinocarboxamide)-imidazole (R04591, EC 6.3.2.6). Catalysed by phosphoribosylaminoimidazole carboxylase / phosphoribosylaminoimidazole-succinocarboxamide synthase: PAICS.
Step 9: 1-(5'-Phosphoribosyl)-5-amino-4-(N-succinocarboxamide)-imidazole <=> 1-(5'-Phosphoribosyl)-5-amino-4-imidazolecarboxamide. 1-(5'-Phosphoribosyl)-5-amino-4-(N-succinocarboxamide)-imidazole <=> Fumarate + 1-(5'-Phosphoribosyl)-5-amino-4-imidazolecarboxamide (R04559, EC 4.3.2.2). Catalysed by adenylosuccinate lyase: ADSL (122423616).
Step 10: 1-(5'-Phosphoribosyl)-5-amino-4-imidazolecarboxamide => 1-(5'-Phosphoribosyl)-5-formamido-4-imidazolecarboxamide. 10-Formyltetrahydrofolate + 1-(5'-Phosphoribosyl)-5-amino-4-imidazolecarboxamide <=> Tetrahydrofolate + 1-(5'-Phosphoribosyl)-5-formamido-4-imidazolecarboxamide (R04560, EC 2.1.2.3). Catalysed by phosphoribosylaminoimidazolecarboxamide formyltransferase / IMP cyclohydrolase: ATIC (122426429).
Step 11: 1-(5'-Phosphoribosyl)-5-formamido-4-imidazolecarboxamide <=> IMP. IMP + H2O <=> 1-(5'-Phosphoribosyl)-5-formamido-4-imidazolecarboxamide (R01127, EC 3.5.4.10). Catalysed by phosphoribosylaminoimidazolecarboxamide formyltransferase / IMP cyclohydrolase: ATIC.

[Adenine ribonucleotide degradation, AMP => Urate (module M00958, complete in this genome)]
Step 1: AMP => IMP. AMP + H2O <=> IMP + Ammonia (R00181, EC 3.5.4.6). Catalysed by AMP deaminase: AMPD3 (122449971), AMPD1 (122435932), AMPD2 (122436578).
Step 2: IMP => Inosine. IMP + H2O <=> Inosine + Orthophosphate (R01126, EC 3.1.3.5). Catalysed by 5'-nucleotidase: NT5C (122436593), NT5M (122443836), 122442041, NT5C1A (122437176), NT5C2 (122445952), NT5DC4 (122442486); 5'-nucleotidase: NT5E (122422589).
Step 3: From the substrate of step 1: AMP => Adenosine. AMP + H2O <=> Adenosine + Orthophosphate (R00183, EC 3.1.3.5). Catalysed by 5'-nucleotidase: NT5C, NT5M, 122442041, NT5C1A, NT5C2, NT5DC4; 5'-nucleotidase: NT5E.
Step 4: Adenosine => Inosine. Adenosine + H2O <=> Inosine + Ammonia (R01560, EC 3.5.4.4). Catalysed by adenosine deaminase: ADA (122448038); purine-nucleoside/S-methyl-5'-thioadenosine phosphorylase / adenosine deaminase: LACC1 (122447414); adenosine deaminase CECR1: ADA2 (122423794).
Step 5: Inosine <=> Hypoxanthine. Inosine + Orthophosphate <=> Hypoxanthine + alpha-D-Ribose 1-phosphate (R01863, EC 2.4.2.1). Catalysed by purine-nucleoside phosphorylase: PNP (122443316); purine-nucleoside/S-methyl-5'-thioadenosine phosphorylase / adenosine deaminase: LACC1.
Step 6: Hypoxanthine => Xanthine. Hypoxanthine + NAD+ + H2O <=> Xanthine + NADH + H+ (R01768, EC 1.17.1.4). Catalysed by xanthine dehydrogenase/oxidase: XDH (122441533). Alternatively: Hypoxanthine + Oxygen + H2O <=> Xanthine + Hydrogen peroxide (R01769, EC 1.17.3.2). Catalysed by xanthine dehydrogenase/oxidase: XDH.
Step 7: Xanthine => Urate. Xanthine + NAD+ + H2O <=> Urate + NADH + H+ (R02103, EC 1.17.1.4). Catalysed by xanthine dehydrogenase/oxidase: XDH. Alternatively: Xanthine + H2O + Oxygen <=> Urate + Hydrogen peroxide (R02107, EC 1.17.3.2). Catalysed by xanthine dehydrogenase/oxidase: XDH.

[Adenine ribonucleotide biosynthesis, IMP => ADP,ATP (module M00049, complete in this genome)]
Step 1: IMP => N6-(1,2-Dicarboxyethyl)-AMP. GTP + IMP + L-Aspartate <=> GDP + Orthophosphate + N6-(1,2-Dicarboxyethyl)-AMP (R01135, EC 6.3.4.4). Catalysed by adenylosuccinate synthase: ADSS2 (122452178), ADSS1 (122455256).
Step 2: N6-(1,2-Dicarboxyethyl)-AMP => AMP. N6-(1,2-Dicarboxyethyl)-AMP <=> Fumarate + AMP (R01083, EC 4.3.2.2). Catalysed by adenylosuccinate lyase: ADSL.
Step 3: AMP <=> ADP. ATP + AMP <=> 2 ADP (R00127, EC 2.7.4.3). Catalysed by adenylate kinase: 122431327, AK1 (122442200), AK8 (122442301), AK2 (122426373), AK5 (122436801), AK4 (122436873), AK7 (122419758); adenylate kinase: AK6 (122454247); adenylate/nucleoside-diphosphate kinase: AK9 (122422728). Alternatively: Nucleoside triphosphate + AMP <=> NDP + ADP (R00333, EC 2.7.4.10). Catalysed by nucleoside-triphosphate--adenylate kinase: AK3 (122452881).
Step 4: ADP <=> ATP. ATP + NDP <=> ADP + Nucleoside triphosphate (R00331, EC 2.7.4.6). Catalysed by nucleoside-diphosphate kinase: NME1 (122443611), NME2 (122443600), 122424262, NME6 (122424260), NME3 (122432941), NME4 (122433490), NME7 (122452595); adenylate/nucleoside-diphosphate kinase: AK9.

[Guanine ribonucleotide biosynthesis, IMP => GDP,GTP (module M00050, complete in this genome)]
Step 1: IMP => Xanthosine 5'-phosphate. IMP + NAD+ + H2O <=> Xanthosine 5'-phosphate + NADH + H+ (R01130, EC 1.1.1.205). Catalysed by IMP dehydrogenase: IMPDH1 (122438611), IMPDH2 (122424277).
Step 2: Xanthosine 5'-phosphate => GMP. ATP + Xanthosine 5'-phosphate + Ammonia <=> AMP + Diphosphate + GMP (R01230, EC 6.3.5.2). Catalysed by GMP synthase (glutamine-hydrolysing): GMPS (122445007). Alternatively: ATP + Xanthosine 5'-phosphate + L-Glutamine + H2O <=> AMP + Diphosphate + GMP + L-Glutamate (R01231, EC 6.3.5.2). Catalysed by GMP synthase (glutamine-hydrolysing): GMPS.
Step 3: GMP <=> GDP. ATP + GMP <=> ADP + GDP (R00332, EC 2.7.4.8). Catalysed by guanylate kinase: GUK1 (122440615).
Step 4: GDP <=> GTP. ATP + GDP <=> ADP + GTP (R00330, EC 2.7.4.6). Catalysed by nucleoside-diphosphate kinase: NME1, NME2, 122424262, NME6, NME3, NME4, NME7; adenylate/nucleoside-diphosphate kinase: AK9.

[Guanine ribonucleotide degradation, GMP => Urate (module M00959, complete in this genome)]
Step 1: GMP => Guanosine. GMP + H2O <=> Guanosine + Orthophosphate (R01227, EC 3.1.3.5). Catalysed by 5'-nucleotidase: NT5C, NT5M, 122442041, NT5C1A, NT5C2, NT5DC4; 5'-nucleotidase: NT5E.
Step 2: Guanosine <=> Guanine. Guanosine + Orthophosphate <=> Guanine + alpha-D-Ribose 1-phosphate (R02147, EC 2.4.2.1). Catalysed by purine-nucleoside phosphorylase: PNP; purine-nucleoside/S-methyl-5'-thioadenosine phosphorylase / adenosine deaminase: LACC1.
Step 3: Guanine => Xanthine. Guanine + H2O <=> Xanthine + Ammonia (R01676, EC 3.5.4.3). Catalysed by guanine deaminase: GDA (122453160).
Step 4: Xanthine => Urate. Reaction R02103 (XDH), as in step 7 of module M00958. Alternatively: Reaction R02107 (XDH), as in step 7 of module M00958.

[Deoxyribonucleotide biosynthesis, ADP/GDP/CDP/UDP => dATP/dGTP/dCTP/dUTP (module M00053, complete in this genome)]
Step 1: ADP => dADP. dADP + Thioredoxin disulfide + H2O <=> Thioredoxin + ADP (R02017, EC 1.17.4.1). Catalysed by ribonucleoside-diphosphate reductase subunit M1: RRM1 (122449759); ribonucleoside-diphosphate reductase subunit M2: RRM2 (122442076), RRM2B (122451197).
Step 2: dADP <=> dATP. ATP + dADP <=> ADP + dATP (R01137, EC 2.7.4.6). Catalysed by nucleoside-diphosphate kinase: NME1, NME2, 122424262, NME6, NME3, NME4, NME7; adenylate/nucleoside-diphosphate kinase: AK9.
Step 3: New starting compound: GDP => dGDP. dGDP + Thioredoxin disulfide + H2O <=> GDP + Thioredoxin (R02019, EC 1.17.4.1). Catalysed by ribonucleoside-diphosphate reductase subunit M1: RRM1; ribonucleoside-diphosphate reductase subunit M2: RRM2, RRM2B.
Step 4: dGDP <=> dGTP. ATP + dGDP <=> ADP + dGTP (R01857, EC 2.7.4.6). Catalysed by nucleoside-diphosphate kinase: NME1, NME2, 122424262, NME6, NME3, NME4, NME7; adenylate/nucleoside-diphosphate kinase: AK9.
Step 5: New starting compound: CDP => dCDP. dCDP + Thioredoxin disulfide + H2O <=> Thioredoxin + CDP (R02024, EC 1.17.4.1). Catalysed by ribonucleoside-diphosphate reductase subunit M1: RRM1; ribonucleoside-diphosphate reductase subunit M2: RRM2, RRM2B.
Step 6: dCDP => dCTP. ATP + dCDP <=> ADP + dCTP (R02326, EC 2.7.4.6). Catalysed by nucleoside-diphosphate kinase: NME1, NME2, 122424262, NME6, NME3, NME4, NME7; adenylate/nucleoside-diphosphate kinase: AK9.
Step 7: New starting compound: UDP => dUDP. dUDP + Thioredoxin disulfide + H2O <=> Thioredoxin + UDP (R02018, EC 1.17.4.1). Catalysed by ribonucleoside-diphosphate reductase subunit M1: RRM1; ribonucleoside-diphosphate reductase subunit M2: RRM2, RRM2B.
Step 8: dUDP => dUTP. ATP + dUDP <=> ADP + dUTP (R02331, EC 2.7.4.6). Catalysed by nucleoside-diphosphate kinase: NME1, NME2, 122424262, NME6, NME3, NME4, NME7; adenylate/nucleoside-diphosphate kinase: AK9.

[Purine degradation, xanthine => urea (module M00546, partly present)]
Step 1: Xanthine => Urate. Reaction R02103 (XDH), as in step 7 of module M00958. Alternatively: Reaction R02107 (XDH), as in step 7 of module M00958.
Step 2: Urate => 5-Hydroxyisourate. Urate + Oxygen + H2O <=> 5-Hydroxyisourate + Hydrogen peroxide (R02106, EC 1.7.3.3). Catalysed by urate oxidase: 122436770.
Step 3: 5-Hydroxyisourate => 5-Hydroxy-2-oxo-4-ureido-2,5-dihydro-1H-imidazole-5-carboxylate. 5-Hydroxyisourate + H2O <=> 5-Hydroxy-2-oxo-4-ureido-2,5-dihydro-1H-imidazole-5-carboxylate (R06601, EC 3.5.2.17). Catalysed by 5-hydroxyisourate hydrolase: 122420978.
Step 4: 5-Hydroxy-2-oxo-4-ureido-2,5-dihydro-1H-imidazole-5-carboxylate => (S)-Allantoin. 5-Hydroxy-2-oxo-4-ureido-2,5-dihydro-1H-imidazole-5-carboxylate <=> (S)-Allantoin + CO2 (R06604, EC 4.1.1.97). Catalysed by 2-oxo-4-hydroxy-4-carboxy-5-ureidoimidazoline decarboxylase: URAD (122447385).
Step 5: (S)-Allantoin <=> Allantoate. Reaction R02425. No gene is listed for this step.
Step 6: Allantoate <=> Urea. Allantoate + H2O <=> (S)-Ureidoglycolate + Urea (R02422, EC 3.5.3.4). Catalysed by allantoicase: ALLC (122431982).

[Further reactions]
D-Ribose 5-phosphate => 5-Phospho-alpha-D-ribose 1-diphosphate. ATP + D-Ribose 5-phosphate <=> AMP + 5-Phospho-alpha-D-ribose 1-diphosphate (R01049, EC 2.7.6.1). Catalysed by ribose-phosphate pyrophosphokinase: PRPS2 (122435170), PRPS1 (122435060), PRPS1L1 (122437755).
1-(5'-Phosphoribosyl)-5-amino-4-imidazolecarboxamide <=> 5-Amino-4-imidazolecarboxyamide. 1-(5'-Phosphoribosyl)-5-amino-4-imidazolecarboxamide + Diphosphate <=> 5-Amino-4-imidazolecarboxyamide + 5-Phospho-alpha-D-ribose 1-diphosphate (R04378, EC 2.4.2.7). Catalysed by adenine phosphoribosyltransferase: APRT (122420355).
Hypoxanthine => IMP. IMP + Diphosphate <=> Hypoxanthine + 5-Phospho-alpha-D-ribose 1-diphosphate (R01132, EC 2.4.2.8). Catalysed by hypoxanthine phosphoribosyltransferase: 122451752, HPRT1 (122434527), 122437104.
Adenine <=> Deoxyadenosine. Deoxyadenosine + Orthophosphate <=> Adenine + 2-Deoxy-D-ribose 1-phosphate (R02557, EC 2.4.2.1). Catalysed by purine-nucleoside phosphorylase: PNP.
Deoxyadenosine => dAMP. ATP + Deoxyadenosine <=> ADP + dAMP (R02089, EC 2.7.1.76). Catalysed by deoxycitidine/deoxyadenosine/deoxyguanosine kinase: DCK (122428328).
dAMP <=> dADP. ATP + dAMP <=> ADP + dADP (R01547, EC 2.7.4.3). Catalysed by adenylate kinase: 122431327, AK1, AK8, AK2, AK5, AK4, AK7; adenylate kinase: AK6; adenylate/nucleoside-diphosphate kinase: AK9.
dAMP <=> Deoxyadenosine. dAMP + H2O <=> Deoxyadenosine + Orthophosphate (R02088, EC 3.1.3.5, 3.1.3.89). Catalysed by 5'-nucleotidase: NT5C, NT5M, 122442041, NT5C1A, NT5C2, NT5DC4; 5'-deoxynucleotidase: HDDC2 (122422827); 5'-nucleotidase: NT5E.
Deoxyadenosine => Deoxyinosine. Deoxyadenosine + H2O <=> Deoxyinosine + Ammonia (R02556, EC 3.5.4.4). Catalysed by adenosine deaminase: ADA; adenosine deaminase CECR1: ADA2.
Deoxyinosine <=> Hypoxanthine. Deoxyinosine + Orthophosphate <=> Hypoxanthine + 2-Deoxy-D-ribose 1-phosphate (R02748, EC 2.4.2.1). Catalysed by purine-nucleoside phosphorylase: PNP.
Adenine => 8-Hydroxyadenine. Adenine + NAD+ + H2O <=> 8-Hydroxyadenine + NADH + H+ (R12987, EC 1.17.1.4). Catalysed by xanthine dehydrogenase/oxidase: XDH.
8-Hydroxyadenine => 2,8-Dihydroxyadenine. 8-Hydroxyadenine + NAD+ + H2O <=> 2,8-Dihydroxyadenine + NADH + H+ (R12988, EC 1.17.1.4). Catalysed by xanthine dehydrogenase/oxidase: XDH.
8-Hydroxyadenine => 2,8-Dihydroxyadenine. 8-Hydroxyadenine + H2O + Oxygen <=> 2,8-Dihydroxyadenine + Hydrogen peroxide (R12990, EC 1.17.3.2). Catalysed by xanthine dehydrogenase/oxidase: XDH.
Adenine => 8-Hydroxyadenine. Adenine + H2O + Oxygen <=> 8-Hydroxyadenine + Hydrogen peroxide (R12989, EC 1.17.3.2). Catalysed by xanthine dehydrogenase/oxidase: XDH.
AMP <=> Adenine. AMP + Diphosphate <=> Adenine + 5-Phospho-alpha-D-ribose 1-diphosphate (R00190, EC 2.4.2.7). Catalysed by adenine phosphoribosyltransferase: APRT.
Adenosine <=> AMP. ATP + Adenosine <=> ADP + AMP (R00185, EC 2.7.1.20). Catalysed by adenosine kinase: ADK (122446377).
Adenosine <=> Adenine. Adenosine + Orthophosphate <=> Adenine + alpha-D-Ribose 1-phosphate (R01561, EC 2.4.2.1). Catalysed by purine-nucleoside phosphorylase: PNP; purine-nucleoside/S-methyl-5'-thioadenosine phosphorylase / adenosine deaminase: LACC1.
Xanthine => Xanthosine 5'-phosphate. Xanthosine 5'-phosphate + Diphosphate <=> Xanthine + 5-Phospho-alpha-D-ribose 1-diphosphate (R02142, EC 2.4.2.8). Catalysed by hypoxanthine phosphoribosyltransferase: 122451752, HPRT1, 122437104.
Xanthosine 5'-phosphate => Xanthosine. Xanthosine 5'-phosphate + H2O <=> Xanthosine + Orthophosphate (R02719, EC 3.1.3.5). Catalysed by 5'-nucleotidase: NT5C, NT5M, 122442041, NT5C1A, NT5C2, NT5DC4; 5'-nucleotidase: NT5E.
Xanthosine <=> Xanthine. Xanthosine + Orthophosphate <=> Xanthine + alpha-D-Ribose 1-phosphate (R02297, EC 2.4.2.1). Catalysed by purine-nucleoside phosphorylase: PNP.
ADP => AMP. ADP + H2O <=> AMP + Orthophosphate (R00122, EC 3.6.1.5). Catalysed by apyrase: ENTPD8 (122442431), ENTPD3 (122425069), ENTPD1 (122446091).
P1,P4-Bis(5'-adenosyl)tetraphosphate => ATP. P1,P4-Bis(5'-adenosyl)tetraphosphate + H2O <=> ATP + AMP (R00184, EC 3.6.1.17). Catalysed by bis(5'-nucleosidyl)-tetraphosphatase: NUDT2 (122431815).
ATP => ADP. ATP + H2O <=> ADP + Orthophosphate (R00086, EC 3.6.1.15, 3.6.1.5, 3.6.1.-). Catalysed by adenosinetriphosphatase: ENTPD2 (122442408); apyrase: ENTPD8, ENTPD3, ENTPD1; nucleoside-triphosphatase: NTPCR (122446643).
ATP => AMP. ATP + H2O <=> AMP + Diphosphate (R00087, EC 3.6.1.9). Catalysed by ectonucleotide pyrophosphatase/phosphodiesterase family member 1/3: ENPP3 (122434192), ENPP1 (122433963).
ATP => 3',5'-Cyclic AMP. ATP <=> 3',5'-Cyclic AMP + Diphosphate (R00089, EC 4.6.1.1). Catalysed by adenylate cyclase 1: ADCY1 (122438514); adenylate cyclase 2: ADCY2 (122454210); adenylate cyclase 3: ADCY3 (122441999); adenylate cyclase 4: ADCY4 (122443147); adenylate cyclase 5: ADCY5 (122444643); adenylate cyclase 6: ADCY6 (122427399); adenylate cyclase 7: ADCY7 (122421548); adenylate cyclase 8: ADCY8 (122451315); adenylate cyclase 9: ADCY9 (122432769); adenylate cyclase 10: 122429837, ADCY10 (122429616).
3',5'-Cyclic AMP => AMP. 3',5'-Cyclic AMP + H2O <=> AMP (R00191, EC 3.1.4.17, 3.1.4.53). Catalysed by cAMP-specific phosphodiesterase 4: PDE4A (122440421), PDE4C (122440739), PDE4B (122436861), PDE4D (122454249); cGMP-inhibited 3',5'-cyclic phosphodiesterase B: PDE3B (122449488); dual 3',5'-cyclic-AMP and -GMP phosphodiesterase 11: PDE11A (122453724); calcium/calmodulin-dependent 3',5'-cyclic nucleotide phosphodiesterase: PDE1C (122438414), PDE1A (122453829), PDE1B (122427429); cGMP-dependent 3',5'-cyclic phosphodiesterase: PDE2A (122449758); high affinity cAMP-specific 3',5'-cyclic phosphodiesterase 7: PDE7A (122450807), PDE7B (122434101); high affinity cAMP-specific and IBMX-insensitive 3',5'-cyclic phosphodiesterase 8: PDE8B (122442993), PDE8A (122419798); cAMP and cAMP-inhibited cGMP 3',5'-cyclic phosphodiesterase 10: PDE10A (122433836); cGMP-inhibited 3',5'-cyclic phosphodiesterase A: PDE3A (122423095).
GMP => IMP. IMP + Ammonia + NADP+ <=> GMP + NADPH + H+ (R01134, EC 1.7.1.7). Catalysed by GMP reductase: GMPR2 (122443159), GMPR (122429587).
Guanine => GMP. GMP + Diphosphate <=> Guanine + 5-Phospho-alpha-D-ribose 1-diphosphate (R01229, EC 2.4.2.8). Catalysed by hypoxanthine phosphoribosyltransferase: 122451752, HPRT1, 122437104.
GDP => GMP. GDP + H2O <=> GMP + Orthophosphate (R00328, EC 3.6.1.5, 3.6.1.6). Catalysed by apyrase: ENTPD8, ENTPD3, ENTPD1; ectonucleoside triphosphate diphosphohydrolase 5/6: ENTPD6 (122448376), ENTPD5 (122443848); soluble calcium-activated nucleotidase 1: CANT1 (122437863); ectonucleoside triphosphate diphosphohydrolase 4: ENTPD4 (122432073).
dGTP => dGMP. dGTP + H2O <=> dGMP + Diphosphate (R01855, EC 3.6.1.-). Catalysed by XTP/dITP diphosphohydrolase: ITPA (122448304).
dGMP <=> Deoxyguanosine. dGMP + H2O <=> Deoxyguanosine + Orthophosphate (R01968, EC 3.1.3.5, 3.1.3.89). Catalysed by 5'-nucleotidase: NT5C, NT5M, 122442041, NT5C1A, NT5C2, NT5DC4; 5'-deoxynucleotidase: HDDC2; 5'-nucleotidase: NT5E.
Deoxyguanosine <=> dGMP. ATP + Deoxyguanosine <=> ADP + dGMP (R01967, EC 2.7.1.113). Catalysed by deoxycitidine/deoxyadenosine/deoxyguanosine kinase: DCK; deoxyguanosine kinase: DGUOK (122441497).
dGMP <=> dGDP. ATP + dGMP <=> ADP + dGDP (R02090, EC 2.7.4.8). Catalysed by guanylate kinase: GUK1.
N6-Succino-2-amino-2'-deoxyadenylate => dZMP. N6-Succino-2-amino-2'-deoxyadenylate <=> dZMP + Fumarate (R12851, EC 4.3.2.2). Catalysed by adenylosuccinate lyase: ADSL.
dZMP => dZDP. dZMP + ATP <=> dZDP + ADP (R12852, EC 2.7.4.8). Catalysed by guanylate kinase: GUK1.
dZDP => dZTP. dZDP + ATP <=> dZTP + ADP (R12853, EC 2.7.4.6). Catalysed by nucleoside-diphosphate kinase: NME1, NME2, 122424262, NME6, NME3, NME4, NME7.
Deoxyguanosine <=> Guanine. Deoxyguanosine + Orthophosphate <=> Guanine + 2-Deoxy-D-ribose 1-phosphate (R01969, EC 2.4.2.1). Catalysed by purine-nucleoside phosphorylase: PNP.
GTP => GDP. GTP + H2O <=> GDP + Orthophosphate (R00335, EC 3.6.1.5). Catalysed by apyrase: ENTPD8, ENTPD3, ENTPD1.
GTP => GMP. GTP + H2O <=> GMP + Diphosphate (R00426, EC 3.6.1.9). Catalysed by ectonucleotide pyrophosphatase/phosphodiesterase family member 1/3: ENPP3, ENPP1.
Guanosine 3'-diphosphate 5'-triphosphate <=> Guanosine 3',5'-bis(diphosphate). Guanosine 3'-diphosphate 5'-triphosphate + H2O <=> Guanosine 3',5'-bis(diphosphate) + Orthophosphate (R03409, EC 3.6.1.11). Catalysed by exopolyphosphatase: PRUNE1 (122434427).
Guanosine 3',5'-bis(diphosphate) <=> GDP. Guanosine 3',5'-bis(diphosphate) + H2O <=> GDP + Diphosphate (R00336, EC 3.1.7.2). Catalysed by guanosine-3',5'-bis(diphosphate) 3'-pyrophosphohydrolase: HDDC3 (122419754).
GTP => 3',5'-Cyclic GMP. GTP <=> 3',5'-Cyclic GMP + Diphosphate (R00434, EC 4.6.1.1, 4.6.1.2). Catalysed by adenylate cyclase 1: ADCY1; adenylate cyclase 2: ADCY2; adenylate cyclase 3: ADCY3; adenylate cyclase 4: ADCY4; adenylate cyclase 5: ADCY5; adenylate cyclase 6: ADCY6; adenylate cyclase 7: ADCY7; adenylate cyclase 8: ADCY8; adenylate cyclase 9: ADCY9; adenylate cyclase 10: 122429837, ADCY10; guanylate cyclase soluble subunit alpha: GUCY1A2 (122449537), GUCY1A1 (122453663); guanylate cyclase soluble subunit beta: 122447224, GUCY1B1 (122453650); heat-stable enterotoxin receptor: GUCY2C (122423819); guanylate cyclase 2D/E: 122449330, GUCY2D (122445557); guanylate cyclase 2F: GUCY2F (122435147); atrial natriuretic peptide receptor 1: NPR1 (122433371); atrial natriuretic peptide receptor 2: NPR2 (122453024).
3',5'-Cyclic GMP => GMP. 3',5'-Cyclic GMP + H2O <=> GMP (R01234, EC 3.1.4.17, 3.1.4.35). Catalysed by rod cGMP-specific 3',5'-cyclic phosphodiesterase subunit alpha: PDE6A (122439720); cGMP-inhibited 3',5'-cyclic phosphodiesterase B: PDE3B; dual 3',5'-cyclic-AMP and -GMP phosphodiesterase 11: PDE11A; calcium/calmodulin-dependent 3',5'-cyclic nucleotide phosphodiesterase: PDE1C, PDE1A, PDE1B; rod cGMP-specific 3',5'-cyclic phosphodiesterase subunit beta: PDE6B (122428179); cone cGMP-specific 3',5'-cyclic phosphodiesterase subunit alpha': PDE6C (122446126); retinal rod rhodopsin-sensitive cGMP 3',5'-cyclic phosphodiesterase subunit delta: PDE6D (122426508); retinal rod rhodopsin-sensitive cGMP 3',5'-cyclic phosphodiesterase subunit gamma: PDE6G (122438415); retinal cone rhodopsin-sensitive cGMP 3',5'-cyclic phosphodiesterase subunit gamma: PDE6H (122423670), 122444140, 122444141; high affinity cGMP-specific 3',5'-cyclic phosphodiesterase 9: PDE9A (122445381); cGMP-specific 3',5'-cyclic phosphodiesterase: PDE5A (122422133); cGMP-dependent 3',5'-cyclic phosphodiesterase: PDE2A; cAMP and cAMP-inhibited cGMP 3',5'-cyclic phosphodiesterase 10: PDE10A; cGMP-inhibited 3',5'-cyclic phosphodiesterase A: PDE3A.
GTP => P1,P4-Bis(5'-guanosyl) tetraphosphate. P1,P4-Bis(5'-guanosyl) tetraphosphate + H2O <=> GTP + GMP (R01232, EC 3.6.1.17). Catalysed by bis(5'-nucleosidyl)-tetraphosphatase: NUDT2.
P1,P3-Bis(5'-adenosyl) triphosphate => ADP. P1,P3-Bis(5'-adenosyl) triphosphate + H2O <=> ADP + AMP (R00187, EC 3.6.1.29). Catalysed by bis(5'-adenosyl)-triphosphatase: FHIT (122424743); ectonucleotide pyrophosphatase/phosphodiesterase family member 4: ENPP4 (122429211).
ITP => IDP. ITP + H2O <=> IDP + Orthophosphate (R00719, EC 3.6.1.5). Catalysed by apyrase: ENTPD8, ENTPD3, ENTPD1.
IDP <=> ITP. ATP + IDP <=> ADP + ITP (R00722, EC 2.7.4.6). Catalysed by nucleoside-diphosphate kinase: NME1, NME2, 122424262, NME6, NME3, NME4, NME7; adenylate/nucleoside-diphosphate kinase: AK9.
ITP => IMP. ITP + H2O <=> IMP + Diphosphate (R00720, EC 3.6.1.66). Catalysed by XTP/dITP diphosphohydrolase: ITPA.
IDP => IMP. IDP + H2O <=> IMP + Orthophosphate (R00961, EC 3.6.1.5, 3.6.1.6, 3.6.1.64). Catalysed by apyrase: ENTPD8, ENTPD3, ENTPD1; ectonucleoside triphosphate diphosphohydrolase 5/6: ENTPD6, ENTPD5; soluble calcium-activated nucleotidase 1: CANT1; ectonucleoside triphosphate diphosphohydrolase 4: ENTPD4; U8 snoRNA-decapping enzyme: NUDT16 (122445335).
ADP-ribose => D-Ribose 5-phosphate. ADP-ribose + H2O <=> AMP + D-Ribose 5-phosphate (R01054, EC 3.6.1.13, 3.6.1.53). Catalysed by manganese-dependent ADP-ribose/CDP-alcohol diphosphatase: ADPRM (122445103); ADP-ribose diphosphatase / 8-oxo-dGDP phosphatase / ADP-D-ribose pyrophosphorylase: NUDT5 (122448976); ADP-ribose diphosphatase: 122446431, NUDT9 (122428073).
alpha-D-Ribose 1-phosphate <=> D-Ribose 5-phosphate (R01057, EC 5.4.2.2, 5.4.2.7). Catalysed by phosphoglucomutase: PGM1 (122436881); phosphoglucomutase / phosphopentomutase: PGM2 (122422211).
P1,P4-Bis(5'-xanthosyl) tetraphosphate => XTP. P1,P4-Bis(5'-xanthosyl) tetraphosphate + H2O <=> XTP + Xanthosine 5'-phosphate (R02805, EC 3.6.1.17). Catalysed by bis(5'-nucleosidyl)-tetraphosphatase: NUDT2.
XTP => Xanthosine 5'-phosphate. XTP + H2O <=> Xanthosine 5'-phosphate + Diphosphate (R02720, EC 3.6.1.66). Catalysed by XTP/dITP diphosphohydrolase: ITPA.
dIDP <=> dITP. ATP + dIDP <=> ADP + dITP (R03530, EC 2.7.4.6). Catalysed by nucleoside-diphosphate kinase: NME1, NME2, 122424262, NME6, NME3, NME4, NME7; adenylate/nucleoside-diphosphate kinase: AK9.
dITP => 2'-Deoxyinosine 5'-phosphate. dITP + H2O <=> 2'-Deoxyinosine 5'-phosphate + Diphosphate (R03531, EC 3.6.1.66). Catalysed by XTP/dITP diphosphohydrolase: ITPA.
dIDP => 2'-Deoxyinosine 5'-phosphate. dIDP + H2O <=> 2'-Deoxyinosine 5'-phosphate + Orthophosphate (R10235, EC 3.6.1.64). Catalysed by U8 snoRNA-decapping enzyme: NUDT16.
Sulfate => Adenylyl sulfate. ATP + Sulfate <=> Diphosphate + Adenylyl sulfate (R00529, EC 2.7.7.4). Catalysed by 3'-phosphoadenosine 5'-phosphosulfate synthase: PAPSS1 (122422081), PAPSS2 (122446194).
Adenylyl sulfate => 3'-Phosphoadenylyl sulfate. ATP + Adenylyl sulfate <=> ADP + 3'-Phosphoadenylyl sulfate (R00509, EC 2.7.1.25). Catalysed by 3'-phosphoadenosine 5'-phosphosulfate synthase: PAPSS1, PAPSS2.

[Modules complete in this genome]
De novo purine biosynthesis, PRPP + glutamine => IMP (M00048)
Adenine ribonucleotide biosynthesis, IMP => ADP,ATP (M00049)
Guanine ribonucleotide biosynthesis, IMP => GDP,GTP (M00050)
Deoxyribonucleotide biosynthesis, ADP/GDP/CDP/UDP => dATP/dGTP/dCTP/dUTP (M00053)
PRPP biosynthesis, ribose-5P => PRPP (M00005)
Guanine ribonucleotide degradation, GMP => Urate (M00959)
Adenine ribonucleotide degradation, AMP => Urate (M00958)
